Organism: Kingella kingae ATCC 23330. Proteins placed by automatic annotation (unreviewed entries).

Member: enoyl-[acyl-carrier-protein] reductase (NADH) (EC 1.3.1.9). Genes: fabI (HMPREF0476_1457, F5S8C6)
  a 2,3-saturated acyl-[ACP] + NAD(+) = a (2E)-enoyl-[ACP] + NADH + H(+) [RHEA:10240]
Member: beta-ketoacyl-[acyl-carrier-protein] synthase III (EC 2.3.1.180). Genes: fabH (HMPREF0476_1379, F5S846)
  malonyl-[ACP] + acetyl-CoA + H(+) = 3-oxobutanoyl-[ACP] + CO2 + CoA [RHEA:12080]
Member: 3-oxoacyl-[acyl-carrier-protein] reductase (EC 1.1.1.100). Genes: fabG (HMPREF0476_0976, F5S6Z3)
  a (3R)-hydroxyacyl-[ACP] + NADP(+) = a 3-oxoacyl-[ACP] + NADPH + H(+) [RHEA:17397]
Member: beta-ketoacyl-[acyl-carrier-protein] synthase I (EC 2.3.1.41); beta-ketoacyl-[acyl-carrier-protein] synthase II (EC 2.3.1.179). Genes: fabF3 (HMPREF0476_2033, F5SA00)
  a fatty acyl-[ACP] + malonyl-[ACP] + H(+) = a 3-oxoacyl-[ACP] + holo-[ACP] + CO2 [RHEA:22836]
  (9Z)-hexadecenoyl-[ACP] + malonyl-[ACP] + H(+) = 3-oxo-(11Z)-octadecenoyl-[ACP] + holo-[ACP] + CO2 [RHEA:55040]
Other members. Genes: accB (HMPREF0476_1497, F5S8G4), acpP2 (HMPREF0476_2032, F5S9Z9)

Pathway: fatty acid biosynthesis (lipid metabolism) in Kingella kingae ATCC 23330.
